Flagellar assembly - Candidatus Tachikawaea gelatinosa
KEGG pathway sbw02040
Organism: Candidatus Tachikawaea gelatinosa (Prokaryotes > Bacteria > Enterobacteria > Tachikawaea)
The steps and any description are KEGG's general ones. This genome's genes are matched to them by orthology.
Only part of this genome's gene assignments is listed here.
Class: Cellular Processes > Cell motility

Genes
- rpoD (TGUWTKB_4010): RNA polymerase primary sigma factor [K03086]
